L-histidine biosynthesis in Rhizoctonia solani AG-1 IB

Class: Amino-acid biosynthesis. Proteins placed by automatic annotation (unreviewed entries).

Sub-pathway: L-histidine from 5-phospho-alpha-D-ribose 1-diphosphate
Step 1 of 9: ATP phosphoribosyltransferase (EC 2.4.2.17). Genes: HIS1 (RSOLAG1IB_11533, A0A0B7F7F9), HIS1 (RSOLAG1IB_08146, A0A0B7FKU8)
  1-(5-phospho-beta-D-ribosyl)-ATP + diphosphate = 5-phospho-alpha-D-ribose 1-diphosphate + ATP [RHEA:18473]
Step 3 of 9: phosphoribosyl-AMP cyclohydrolase (EC 3.5.4.19); phosphoribosyl-ATP diphosphatase (EC 3.6.1.31); histidinol dehydrogenase (EC 1.1.1.23). Genes: RSOLAG1IB_03616 (A0A0B7FTY1)
  1-(5-phospho-beta-D-ribosyl)-5'-AMP + H2O = 1-(5-phospho-beta-D-ribosyl)-5-[(5-phospho-beta-D-ribosylamino)methylideneamino]imidazole-4-carboxamide [RHEA:20049]
  1-(5-phospho-beta-D-ribosyl)-ATP + H2O = 1-(5-phospho-beta-D-ribosyl)-5'-AMP + diphosphate + H(+) [RHEA:22828]
  L-histidinol + 2 NAD(+) + H2O = L-histidine + 2 NADH + 3 H(+) [RHEA:20641]
Step 4 of 9: 1-(5-phosphoribosyl)-5-[(5-phosphoribosylamino)methylideneamino]imidazole-4-carboxamide isomerase (EC 5.3.1.16). Genes: RSOLAG1IB_05417 (A0A0B7G0D7)
  1-(5-phospho-beta-D-ribosyl)-5-[(5-phospho-beta-D-ribosylamino)methylideneamino]imidazole-4-carboxamide = 5-[(5-phospho-1-deoxy-D-ribulos-1-ylimino)methylamino]-1-(5-phospho-beta-D-ribosyl)imidazole-4-carboxamide [RHEA:15469]
Step 5 of 9: imidazole glycerol-phosphate synthase (EC 4.3.2.10); glutaminase (EC 3.5.1.2). Genes: RSOLAG1IB_02252 (A0A0B7FHQ3)
  5-[(5-phospho-1-deoxy-D-ribulos-1-ylimino)methylamino]-1-(5-phospho-beta-D-ribosyl)imidazole-4-carboxamide + L-glutamine = D-erythro-1-(imidazol-4-yl)glycerol 3-phosphate + 5-amino-1-(5-phospho-beta-D-ribosyl)imidazole-4-carboxamide + L-glutamate + H(+) [RHEA:24793]
  L-glutamine + H2O = L-glutamate + NH4(+) [RHEA:15889]
Step 8 of 9: histidinol-phosphatase (EC 3.1.3.15). Genes: RSOLAG1IB_10883 (A0A0B7G0Y2)
  L-histidinol phosphate + H2O = L-histidinol + phosphate [RHEA:14465]
